Organism: Olea europaea
Source: MapMan bin assignment (PLAZA 5.0)

Genes assigned to this bin (2):
- Oeu008790.1
- Oeu035349.1

MapMan bin: Protein biosynthesis > ribosome biogenesis > small ribosomal subunit (SSU) > SSU proteome > component RPS15
Identifier: 17.1.3.1.16
Parent bin: Protein biosynthesis > ribosome biogenesis > small ribosomal subunit (SSU) > SSU proteome
